Glycine biosynthesis in Bacteroides acidifaciens

Class: Amino-acid biosynthesis. Proteins placed by automatic annotation (unreviewed entries).

Sub-pathway: glycine from L-serine
Step 1 of 1: glycine hydroxymethyltransferase (EC 2.1.2.1). Genes: glyA (E5356_12930, A0A4S2AKF5)
  (6R)-5,10-methylene-5,6,7,8-tetrahydrofolate + glycine + H2O = (6S)-5,6,7,8-tetrahydrofolate + L-serine [RHEA:15481]
